A KEGG organism pathway
Organism: Sinorhizobium chiapasense (Prokaryotes > Bacteria > Alphaproteobacteria > Sinorhizobium)
Projected from a reference pathway through KEGG orthologs, so not all of it need apply to this organism.

[Reaction sequence 1]
1) L-Aspartate => 4-Phospho-L-aspartate. ATP + L-Aspartate <=> ADP + 4-Phospho-L-aspartate (R00480, EC 2.7.2.4). Catalysed by aspartate kinase: RB548_14820.
2) 4-Phospho-L-aspartate => L-Aspartate 4-semialdehyde. L-Aspartate 4-semialdehyde + Orthophosphate + NADP+ <=> 4-Phospho-L-aspartate + NADPH + H+ (R02291, EC 1.2.1.11). Catalysed by aspartate-semialdehyde dehydrogenase: RB548_18320.
3) L-Aspartate 4-semialdehyde => (2S,4S)-4-Hydroxy-2,3,4,5-tetrahydrodipicolinate. L-Aspartate 4-semialdehyde + Pyruvate <=> (2S,4S)-4-Hydroxy-2,3,4,5-tetrahydrodipicolinate + H2O (R10147, EC 4.3.3.7). Catalysed by 4-hydroxy-tetrahydrodipicolinate synthase: dapA (RB548_04495), dapA (RB548_15880), RB548_18990, RB548_22710, RB548_29625, RB548_31535.
4) (2S,4S)-4-Hydroxy-2,3,4,5-tetrahydrodipicolinate => 2,3,4,5-Tetrahydrodipicolinate. 2,3,4,5-Tetrahydrodipicolinate + NAD+ + H2O <=> (2S,4S)-4-Hydroxy-2,3,4,5-tetrahydrodipicolinate + NADH + H+ (R04198, EC 1.17.1.8). Catalysed by 4-hydroxy-tetrahydrodipicolinate reductase: dapB (RB548_19370). Alternatively: 2,3,4,5-Tetrahydrodipicolinate + NADP+ + H2O <=> (2S,4S)-4-Hydroxy-2,3,4,5-tetrahydrodipicolinate + NADPH + H+ (R04199, EC 1.17.1.8). Catalysed by 4-hydroxy-tetrahydrodipicolinate reductase: dapB.
5) 2,3,4,5-Tetrahydrodipicolinate => N-Succinyl-2-L-amino-6-oxoheptanedioate. Succinyl-CoA + 2,3,4,5-Tetrahydrodipicolinate + H2O <=> CoA + N-Succinyl-2-L-amino-6-oxoheptanedioate (R04365, EC 2.3.1.117). Catalysed by 2,3,4,5-tetrahydropyridine-2,6-dicarboxylate N-succinyltransferase: dapD (RB548_00350).
6) N-Succinyl-2-L-amino-6-oxoheptanedioate <=> N-Succinyl-LL-2,6-diaminoheptanedioate. N-Succinyl-LL-2,6-diaminoheptanedioate + 2-Oxoglutarate <=> N-Succinyl-2-L-amino-6-oxoheptanedioate + L-Glutamate (R04475, EC 2.6.1.17). Catalysed by acetylornithine/N-succinyldiaminopimelate aminotransferase: RB548_00745.
7) N-Succinyl-LL-2,6-diaminoheptanedioate => LL-2,6-Diaminoheptanedioate. N-Succinyl-LL-2,6-diaminoheptanedioate + H2O <=> Succinate + LL-2,6-Diaminoheptanedioate (R02734, EC 3.5.1.18). Catalysed by succinyl-diaminopimelate desuccinylase: dapE (RB548_00295).
8) LL-2,6-Diaminoheptanedioate <=> meso-2,6-Diaminoheptanedioate (R02735, EC 5.1.1.7). Catalysed by diaminopimelate epimerase: dapF (RB548_17850).
9) meso-2,6-Diaminoheptanedioate => L-Lysine. meso-2,6-Diaminoheptanedioate <=> L-Lysine + CO2 (R00451, EC 4.1.1.20). Catalysed by diaminopimelate decarboxylase: lysA (RB548_14995).

[Further reactions]
- meso-2,6-Diaminoheptanedioate => UDP-N-acetylmuramoyl-L-alanyl-gamma-D-glutamyl-meso-2,6-diaminopimelate. ATP + UDP-N-acetylmuramoyl-L-alanyl-D-glutamate + meso-2,6-Diaminoheptanedioate <=> ADP + Orthophosphate + UDP-N-acetylmuramoyl-L-alanyl-gamma-D-glutamyl-meso-2,6-diaminopimelate (R02788, EC 6.3.2.13). Catalysed by UDP-N-acetylmuramoyl-L-alanyl-D-glutamate--2,6-diaminopimelate ligase: RB548_12540.
- UDP-N-acetylmuramoyl-L-alanyl-gamma-D-glutamyl-meso-2,6-diaminopimelate => UDP-N-acetylmuramoyl-L-alanyl-D-glutamyl-6-carboxy-L-lysyl-D-alanyl-D-alanine. ATP + UDP-N-acetylmuramoyl-L-alanyl-gamma-D-glutamyl-meso-2,6-diaminopimelate + D-Alanyl-D-alanine <=> ADP + Orthophosphate + UDP-N-acetylmuramoyl-L-alanyl-D-glutamyl-6-carboxy-L-lysyl-D-alanyl-D-alanine (R04617, EC 6.3.2.10). Catalysed by UDP-N-acetylmuramoyl-tripeptide--D-alanyl-D-alanine ligase: RB548_12535.
- L-Homoserine <=> L-Aspartate 4-semialdehyde. L-Homoserine + NAD+ <=> L-Aspartate 4-semialdehyde + NADH + H+ (R01773, EC 1.1.1.3). Catalysed by homoserine dehydrogenase: RB548_06975.
- L-Homoserine <=> L-Aspartate 4-semialdehyde. L-Homoserine + NADP+ <=> L-Aspartate 4-semialdehyde + NADPH + H+ (R01775, EC 1.1.1.3). Catalysed by homoserine dehydrogenase: RB548_06975.

This pathway is Lysine biosynthesis - Sinorhizobium chiapasense.
KEGG pathway schp00300
Class: Metabolism > Amino acid metabolism

[Modules complete in this genome]
- Lysine biosynthesis, succinyl-DAP pathway, aspartate => lysine (M00016)
